L-histidine biosynthesis in Dichomitus squalens

Class: Amino-acid biosynthesis. Proteins placed by automatic annotation (unreviewed entries).

Sub-pathway: L-histidine from 5-phospho-alpha-D-ribose 1-diphosphate
Step 1 of 9: ATP phosphoribosyltransferase (EC 2.4.2.17). Genes: BD310DRAFT_911261 (A0A4Q9PDG3)
  1-(5-phospho-beta-D-ribosyl)-ATP + diphosphate = 5-phospho-alpha-D-ribose 1-diphosphate + ATP [RHEA:18473]
Step 3 of 9: phosphoribosyl-AMP cyclohydrolase (EC 3.5.4.19); phosphoribosyl-ATP diphosphatase (EC 3.6.1.31); histidinol dehydrogenase (EC 1.1.1.23). Genes: BD310DRAFT_840000 (A0A4Q9QBC3)
  1-(5-phospho-beta-D-ribosyl)-5'-AMP + H2O = 1-(5-phospho-beta-D-ribosyl)-5-[(5-phospho-beta-D-ribosylamino)methylideneamino]imidazole-4-carboxamide [RHEA:20049]
  1-(5-phospho-beta-D-ribosyl)-ATP + H2O = 1-(5-phospho-beta-D-ribosyl)-5'-AMP + diphosphate + H(+) [RHEA:22828]
  L-histidinol + 2 NAD(+) + H2O = L-histidine + 2 NADH + 3 H(+) [RHEA:20641]
Step 4 of 9: 1-(5-phosphoribosyl)-5-[(5-phosphoribosylamino)methylideneamino]imidazole-4-carboxamide isomerase (EC 5.3.1.16). Genes: BD310DRAFT_948236 (A0A4Q9PX42)
  1-(5-phospho-beta-D-ribosyl)-5-[(5-phospho-beta-D-ribosylamino)methylideneamino]imidazole-4-carboxamide = 5-[(5-phospho-1-deoxy-D-ribulos-1-ylimino)methylamino]-1-(5-phospho-beta-D-ribosyl)imidazole-4-carboxamide [RHEA:15469]
Step 5 of 9: imidazole glycerol-phosphate synthase (EC 4.3.2.10); glutaminase (EC 3.5.1.2). Genes: BD310DRAFT_955415 (A0A4Q9Q9X7)
  5-[(5-phospho-1-deoxy-D-ribulos-1-ylimino)methylamino]-1-(5-phospho-beta-D-ribosyl)imidazole-4-carboxamide + L-glutamine = D-erythro-1-(imidazol-4-yl)glycerol 3-phosphate + 5-amino-1-(5-phospho-beta-D-ribosyl)imidazole-4-carboxamide + L-glutamate + H(+) [RHEA:24793]
  L-glutamine + H2O = L-glutamate + NH4(+) [RHEA:15889]
Step 6 of 9: imidazoleglycerol-phosphate dehydratase (EC 4.2.1.19). Genes: BD310DRAFT_911788 (A0A4Q9QE75)
  D-erythro-1-(imidazol-4-yl)glycerol 3-phosphate = 3-(imidazol-4-yl)-2-oxopropyl phosphate + H2O [RHEA:11040]
Step 8 of 9: histidinol-phosphatase (EC 3.1.3.15). Genes: BD310DRAFT_857269 (A0A4Q9NY99)
  L-histidinol phosphate + H2O = L-histidinol + phosphate [RHEA:14465]
